AGORA2 Fusobacterium nucleatum subsp vincentii 4 1 13, a genome-scale metabolic model of Fusobacterium nucleatum subsp vincentii 4 1 13: subsystems with one or two reactions

Tyrosine metabolism
- S-Adenosyl-L-methionine + NADPH + L-tyrosine <=> 5-Deoxyadenosine + H+ + Iminoglycine + L-methionine + NADP+ + p-Cresol in the cytosol. 2-iminoacetate synthase, encoded by 469606.8.1416.peg.
- 2-Oxoglutarate + L-tyrosine <=> 3-(4-hydroxyphenyl)pyruvate + L-glutamate in the cytosol. Tyrosine Transaminase (EC 2.6.1.1, 2.6.1.5, 2.6.1.57, 2.6.1.9), encoded by 469606.8.1567_21.peg or 469606.8.1569_21.peg or 469606.8.969_16_21.peg or 469606.8.969_16_21.peg.

Glutathione metabolism
- L-cysteinylglycine + H2O => L-cysteine + Glycine in the cytosol. Alanyl Aminopeptidase (Cys-Gly) (EC 3.4.11.1, 3.4.11.2, 3.4.11.23, 3.4.13.-, 3.4.13.18), encoded by 469606.3.peg.1910 or 469606.3.peg.340 or 469606.3.peg.359.

Transport, extracellular
- cholesterol [extracellular space] <=> cholesterol [periplasm]. cholesterol diffusion extracellular to periplasm, no gene assigned.
- Pyridoxal 5-phosphate [extracellular space] <=> Pyridoxal 5-phosphate [periplasm]. Pyridoxal 5-phosphate diffusion extracellular to periplasm, no gene assigned.

Benzoate degradation
- 2-Carboxy-2,5-dihydro-5-oxofuran-2-acetate + H+ => 5-Oxo-4,5-dihydrofuran-2-acetate + CO2 in the cytosol. 4-carboxymuconolactone decarboxylase (EC 4.1.1.44), encoded by 469606.3.peg.636.

Nucleotide sugar metabolism
- dTTP + D-Glucose 1-phosphate + H+ => dTDP-glucose(2-) + Diphosphate in the cytosol. Glucose-1-Phosphate Thymidylyltransferase (EC 2.7.7.24), encoded by 469606.3.peg.774.
- dTDP-glucose(2-) => dTDP-4-dehydro-6-deoxy-alpha-D-glucose(2-) + H2O in the cytosol. DTDPglucose 4, 6-Dehydratase (EC 4.2.1.46), encoded by 469606.3.peg.772.

Urea cycle
- L-Glutamate 5-semialdehyde => 1-Pyrroline-5-carboxylate + H2O + H+ in the cytosol. L-Glutamate 5-Semialdehyde Dehydratase (Spontaneous), no gene assigned.
- H+ + Ornithine => CO2 + Putrescine in the cytosol. Ornithine Decarboxylase (EC 4.1.1.17), encoded by 469606.3.peg.105.

tRNA Charging
- L-Glutamyl-tRNA(Glu) + H+ + NADPH => L-Glutamate 1-semialdehyde + NADP+ + tRNA (Glu) in the cytosol. glutamyl-tRNA reductase (EC 1.2.1.70), encoded by 469606.3.peg.236.
- ATP + L-glutamate + tRNA (Glu) => AMP + L-Glutamyl-tRNA(Glu) + Diphosphate in the cytosol. Glutamyl-tRNA synthetase (EC 6.1.1.17), encoded by 469606.3.peg.2110.

Tetrahydrobiopterin metabolism
- GTP + H2O => 7,8-dihydroneopterin 3-triphosphate(4-) + Formate + H+ in the cytosol. GTP Cyclohydrolase I (EC 3.5.4.16), encoded by 469606.8.2040_1.peg.

Miscellaneous
- CO2 + H2O <=> H+ + Bicarbonate in the cytosol. Carboxylic Acid Dissociation (EC 4.2.1.1), no gene assigned.

Inositol phosphate metabolism
- myo-inositol + NAD+ => 2-Inosose + H+ + NADH in the cytosol. inositol 2 dehydrogenase (EC 1.1.1.18), encoded by 469606.3.peg.855.

Naphthalene degradation
- 2-Methylnaphthalene + Fumarate => Naphthyl-2-methyl-succinic acid in the cytosol. Spore photoproduct lyase (EC 4.1.99.-), encoded by 469606.3.peg.1309.

Unassigned
- H+ + Oxaloacetate => CO2 + Pyruvate in the cytosol. Oxaloacetate Decarboxylase (EC 1.1.1.38, 1.1.1.40, 4.1.1.-, 4.1.1.3), encoded by 469606.3.peg.1739.

Oxidative phosphorylation
- H2O + Diphosphate => H+ + 2 phosphate in the cytosol. Inorganic Diphosphatase (EC 3.6.1.1), encoded by 469606.3.peg.1814.

Biosynthesis of siderophore group nonribosomal peptides
- Isochorismate => Pyruvate + Salicylic acid, o-Hydroxybenzoic acid in the cytosol. Isochorismate pyruvate-lyase (salicylate-forming) (EC 4.1.99.-), encoded by 469606.3.peg.1309.

ROS detoxification
- Hydrogen peroxide + Reduced thioredoxin => 2 H2O + Oxidized thioredoxin in the cytosol. hydrogen peroxide reductase (thioredoxin) (EC 1.11.1.7), encoded by 469606.3.peg.2079.

Zeatin biosynthesis
- 2-[(2R,5Z)-2-Carboxy-4-methylthiazol-5(2H)-ylidene]ethyl phosphate <=> 4-Methyl-5-[2-(phosphonooxy)ethyl]-1,3-thiazole-2-carboxylate in the cytosol. Thiazole tautomerase (TenI), encoded by 469606.8.1415_3.peg.

Others
- H2O + Peptide-L-methionine + Oxidized thioredoxin <=> Peptide-L-methionine (R)-S-oxide + Reduced thioredoxin in the cytosol. Peptide-methionine thioredoxin-disulfide S-oxidoreductase, encoded by 469606.3.peg.1236 or 469606.3.peg.1751.

Sulfur metabolism
- H+ + NADPH + Oxidized thioredoxin <=> NADP+ + Reduced thioredoxin in the cytosol. Thioredoxin reductase (EC 1.8.1.9), encoded by 469606.3.peg.1557.